MapMan bin: Cytoskeleton organisation > actin and tubulin folding > Prefoldin co-chaperone complex > component PFD6
Species: Dioscorea dumetorum
Database: MapMan bin assignment (PLAZA 5.0)
Identifier: 20.3.2.6
Parent bin: Cytoskeleton organisation > actin and tubulin folding > Prefoldin co-chaperone complex

Genes assigned to this bin (2):
- DDU280G0002
- DDU512G0181
